Fatty acid biosynthesis in Anaerotruncus massiliensis (ex Liu et al. 2021)

Class: Lipid metabolism. Proteins placed by automatic annotation (unreviewed entries).

Member: beta-ketoacyl-[acyl-carrier-protein] synthase III (EC 2.3.1.180). Genes: fabH (D4A47_10335, A0A498CNP9)
  malonyl-[ACP] + acetyl-CoA + H(+) = 3-oxobutanoyl-[ACP] + CO2 + CoA [RHEA:12080]
Member: 3-oxoacyl-[acyl-carrier-protein] reductase (EC 1.1.1.100). Genes: fabG (D4A47_10345, A0A498CTJ5)
  a (3R)-hydroxyacyl-[ACP] + NADP(+) = a 3-oxoacyl-[ACP] + NADPH + H(+) [RHEA:17397]
Member: beta-ketoacyl-[acyl-carrier-protein] synthase I (EC 2.3.1.41); beta-ketoacyl-[acyl-carrier-protein] synthase II (EC 2.3.1.179). Genes: fabF (D4A47_10350, A0A498CX56)
  a fatty acyl-[ACP] + malonyl-[ACP] + H(+) = a 3-oxoacyl-[ACP] + holo-[ACP] + CO2 [RHEA:22836]
  (9Z)-hexadecenoyl-[ACP] + malonyl-[ACP] + H(+) = 3-oxo-(11Z)-octadecenoyl-[ACP] + holo-[ACP] + CO2 [RHEA:55040]
Other members. Genes: acpP (D4A47_10360, A0A498CL45)
